Pathway: SNARE interactions in vesicular transport - Tachysurus fulvidraco (yellow catfish)
KEGG pathway tfd04130
Organism: Tachysurus fulvidraco (yellow catfish) (Eukaryotes > Animals > Fishes > Siluriformes)
Projected from a reference pathway through KEGG orthologs, so not all of it need apply to this organism.
Class: Genetic Information Processing > Folding, sorting and degradation

[Interactions and regulation (reference wiring, genes placed by orthology)]
vamp1b group (vamp1b, vamp1a, vamp2, vamp3) activates the complex of 113651146 [SNAP23] + stx3a group (stx3a, stx3b, stx1b, stx2b, stx4, 113640316 [STX1A]).
vamp4 activates the complex of 113651146 [SNAP23] + stx3a group.
vamp4 activates the complex of stx16 + stx6 + vti1a/vti1b.
ykt6 activates the complex of vti1a/vti1b + stx8 + stx7l.
bet1l/bet1 activates the complex of sec22bb + gosr2 + stx5a/stx5al.
sec22bb activates the complex of bnip1b/bnip1a + use1 + 113659234 [STX18]/113659237 [STX18].

[Genes]
113640316: syntaxin-1A isoform X1 [K04560]
stx3a (113642409): syntaxin-3 isoform X1 [K08486]
stx3b (113647765): syntaxin 3b isoform X2 [K08486]
stx1b (113648430): syntaxin-1B [K08486]
stx2b (113649091): syntaxin-2 isoform X1 [K08486]
113634338: syntaxin-11-like [K08487]
113634352: syntaxin-11-like [K08487]
stx19 (113654517): syntaxin-19 [K08487]
stx11a (113659278): syntaxin-11a [K08487]
stx7l (113651741): syntaxin-7 [K08488]
stx16 (113643003): syntaxin-16 isoform X1 [K08489]
stx5a (113636145): syntaxin-5a [K08490]
stx5al (113646971): syntaxin 5A, like [K08490]
stx17 (113661566): syntaxin-17 isoform X1 [K08491]
113659234: syntaxin-18-like isoform X1 [K08492]
113659237: syntaxin-18 isoform X1 [K08492]
vti1a (113638914): vesicle transport through interaction with t-SNAREs homolog 1A isoform X1 [K08493]
vti1b (113656121): vesicle transport through interaction with t-SNAREs homolog 1B [K08493]
gosr1 (113643629): Golgi SNAP receptor complex member 1 isoform X1 [K08495]
gosr2 (113652240): Golgi SNAP receptor complex member 2 isoform X1 [K08496]
bnip1b (113638595): vesicle transport protein SEC20 isoform X1 [K08497]
bnip1a (113654849): vesicle transport protein SEC20 [K08497]
stx6 (113657913): syntaxin-6 isoform X1 [K08498]
stx8 (113656653): syntaxin-8 [K08501]
bet1l (113653903): BET1-like protein isoform X1 [K08504]
bet1 (113661449): BET1 homolog [K08504]
use1 (113650408): vesicle transport protein USE1 [K08507]
113651146: synaptosomal-associated protein 23-like isoform X1 [K08508]
snap29 (113656106): synaptosomal-associated protein 29 [K08509]
vamp1b (113644719): vesicle-associated membrane protein 1 [K08510]
si:ch73-234b20.5 (113639314): vesicle-associated membrane protein 8 isoform X1 [K08512]
vamp8 (113639460): vesicle-associated membrane protein 8 [K08512]
vamp4 (113658720): vesicle-associated membrane protein 4 isoform X1 [K08513]
vamp5 (113639779): vesicle-associated membrane protein 5 [K08514]
113641327: vesicle-associated membrane protein 3-like [K08514]
vamp7 (113635691): vesicle-associated membrane protein 7 [K08515]
ykt6 (113638358): synaptobrevin homolog YKT6 [K08516]
sec22bb (113651824): vesicle-trafficking protein SEC22b-B isoform X1 [K08517]
stx4 (113637150): syntaxin-4 isoform X1 [K13502]
vamp1a (113641331): vesicle associated membrane protein 1a [K13504]
vamp2 (113650295): vesicle-associated membrane protein 2 [K13504]
vamp3 (113657256): vesicle-associated membrane protein 3 [K13505]
